Organism: Actinidia chinensis
Source: PlantRegMap
Method: promoter scan with the factor's binding motif, no further support

Genes with the motif in their promoter (326):
Achn000121, Achn000271, Achn000351, Achn001121, Achn001551, Achn005401, Achn007291, Achn007411, Achn007881, Achn009211, Achn011531, Achn011651, Achn012111, Achn012461, Achn013271, Achn013861, Achn013871, Achn014871, Achn016451, Achn019111, Achn019171, Achn020821, Achn021241, Achn021251, Achn024301,
Achn024731, Achn024831, Achn026961, Achn029681, Achn030441, Achn031691, Achn032031, Achn035351, Achn036511, Achn037201, Achn038641, Achn038701, Achn038831, Achn040661, Achn040791, Achn041291, Achn041731, Achn043201, Achn044751, Achn045811, Achn046501, Achn047471, Achn048091, Achn048331, Achn048341,
Achn049101, Achn049131, Achn055231, Achn055451, Achn056711, Achn057161, Achn058191, Achn058731, Achn060561, Achn061031, Achn062131, Achn063281, Achn063461, Achn066711, Achn067271, Achn068251, Achn068791, Achn070521, Achn072371, Achn074011, Achn075721, Achn075961, Achn076351, Achn077701, Achn078871,
Achn079231, Achn079351, Achn080811, Achn082791, Achn083401, Achn084961, Achn086921, Achn089531, Achn090761, Achn091641, Achn092501, Achn093701, Achn094191, Achn094421, Achn095331, Achn096891, Achn098891, Achn099781, Achn105411, Achn105731, Achn106631, Achn107701, Achn108541, Achn108901, Achn109561,
Achn110161, Achn110171, Achn110711, Achn111631, Achn112141, Achn112221, Achn112591, Achn114091, Achn114191, Achn114281, Achn114581, Achn115001, Achn115071, Achn115611, Achn115841, Achn116591, Achn117471, Achn117541, Achn118061, Achn118631, Achn119411, Achn121911, Achn122881, Achn125401, Achn126561,
Achn126681, Achn130931, Achn132101, Achn132281, Achn132841, Achn135271, Achn137161, Achn137351, Achn140941, Achn141801, Achn142741, Achn145671, Achn145921, Achn147311, Achn148191, Achn148771, Achn149071, Achn150421, Achn152611, Achn157551, Achn158011, Achn159761, Achn160761, Achn164731, Achn166711,
Achn168771, Achn168861, Achn169941, Achn171381, Achn173011, Achn175111, Achn175551, Achn176251, Achn176801, Achn177311, Achn178531, Achn179021, Achn179431, Achn180571, Achn182851, Achn183361, Achn183551, Achn186061, Achn186321, Achn187761, Achn189621, Achn189771, Achn193451, Achn194751, Achn197771,
Achn200251, Achn200351, Achn201221, Achn201901, Achn204971, Achn205731, Achn206071, Achn208101, Achn208381, Achn211181, Achn211901, Achn211911, Achn212291, Achn213021, Achn213041, Achn213371, Achn214021, Achn214481, Achn214511, Achn216391, Achn220431, Achn221711, Achn221801, Achn221821, Achn222061,
Achn223931, Achn223981, Achn226541, Achn227711, Achn232221, Achn232231, Achn232701, Achn235881, Achn238461, Achn239581, Achn239651, Achn242641, Achn247341, Achn252771, Achn252951, Achn253101, Achn253681, Achn253851, Achn253881, Achn253941, Achn255651, Achn257361, Achn257671, Achn258411, Achn259591,
Achn260221, Achn262621, Achn265021, Achn265541, Achn267611, Achn268591, Achn270961, Achn274121, Achn274161, Achn275821, Achn280741, Achn281461, Achn282711, Achn283011, Achn285671, Achn286651, Achn287671, Achn288751, Achn291181, Achn292191, Achn293051, Achn294411, Achn295601, Achn296121, Achn299991,
Achn301041, Achn302241, Achn302491, Achn302701, Achn303651, Achn305421, Achn305951, Achn307661, Achn308231, Achn308321, Achn309721, Achn309761, Achn309941, Achn310051, Achn312901, Achn313301, Achn314851, Achn316321, Achn316361, Achn316991, Achn317461, Achn318351, Achn319021, Achn320951, Achn321771,
Achn322761, Achn322771, Achn327271, Achn329681, Achn329731, Achn332561, Achn333061, Achn334861, Achn335361, Achn335651, Achn335711, Achn336741, Achn337991, Achn340601, Achn341341, Achn342281, Achn349491, Achn350321, Achn350381, Achn350531, Achn350801, Achn350981, Achn351811, Achn352401, Achn352871,
Achn354701, Achn356431, Achn356901, Achn358341, Achn358401, Achn359871, Achn363681, Achn363841, Achn365021, Achn367341, Achn368581, Achn370091, Achn370611, Achn371331, Achn372601, Achn375601, Achn378211, Achn378701, Achn381071, Achn382271, Achn382451, Achn382491, Achn383121, Achn383441, Achn385601,
Achn385711

Regulon: Achn181301 targets
